A KEGG organism pathway
Organism: Methylacidiphilum kamchatkense (Prokaryotes > Bacteria > Verrucomicrobiota > Methylacidiphilum)
Derived from the reference map by orthology, which does not show that the pathway is active here.

Reactions
  L-Selenocysteine => L-Alanine + Hydrogen selenide. L-Selenocysteine + Reduced acceptor <=> Hydrogen selenide + L-Alanine + Acceptor (R03599, EC 4.4.1.16). Catalysed by cysteine desulfurase / selenocysteine lyase: kam1_1860.
  Selenate => Adenylyl selenate. ATP + Selenate <=> Diphosphate + Adenylyl selenate (R04929, EC 2.7.7.4). Catalysed by bifunctional enzyme CysN/CysC: kam1_426; sulfate adenylyltransferase subunit 2: cysH (kam1_427).
  Selenohomocysteine => L-Selenomethionine. Selenohomocysteine + 5-Methyltetrahydropteroyltri-L-glutamate <=> L-Selenomethionine + Tetrahydropteroyltri-L-glutamate (R09365, EC 2.1.1.13, 2.1.1.14). Catalysed by 5-methyltetrahydropteroyltriglutamate--homocysteine methyltransferase: kam1_1890; methionine synthase / methylenetetrahydrofolate reductase (NADH): kam1_729.
  L-Selenomethionine => Selenomethionyl-tRNA(Met). ATP + L-Selenomethionine + tRNA(Met) <=> AMP + Diphosphate + Selenomethionyl-tRNA(Met) (R04773, EC 6.1.1.10). Catalysed by methionyl-tRNA synthetase: kam1_77.
  Selenite => Hydrogen selenide. Hydrogen selenide + 3 NADP+ + 3 H2O <=> Selenite + 3 NADPH + 5 H+ (R03596, EC 1.8.1.9). Catalysed by thioredoxin reductase (NADPH): kam1_1059.
  Methylselenic acid => Methaneselenol. 2 NADPH + 2 H+ + Methylselenic acid <=> 2 NADP+ + 2 H2O + Methaneselenol (R09372, EC 1.8.1.9). Catalysed by thioredoxin reductase (NADPH): kam1_1059.

The pathway described above: Selenocompound metabolism - Methylacidiphilum kamchatkense
KEGG pathway mkc00450
Class: Metabolism > Metabolism of other amino acids
